Spermine biosynthesis

Organism: Oryza rufipogon
Source: Plant Reactome R-ORU-1119317; GO: spermine biosynthetic process (GO:0006597)

Inferred computationally, by protein orthology, from the curated rice pathway; names of forms and residue numbers follow that pathway's proteins.

Parent pathway: Amine and polyamine biosynthesis

Steps in order:

Reaction 1: Adenosylmethionine decarboxylase
Inputs: AdoMet
Outputs: CO2 + dc-AdoMet
Compartment: cytosol
Catalyst: ORUFI04G18960, adenosylmethionine decarboxylase activity (EC 4.1.1.50)
Where:
  AdoMet = S-adenosyl-L-methionine zwitterion
  dc-AdoMet = S-adenosylmethioninaminium
Leads to: step 2
Leads on, in another pathway, to: Spermidine synthase (in Spermidine biosynthesis)

Reaction 2: Spermine synthase
Inputs: dc-AdoMet + SPM
Outputs: 5'-methylthioadenosine + SPN
Compartment: cytosol
Catalyst: spermidine synthase, spermine synthase activity (EC 2.5.1.22)
Where:
  SPM = spermidine(3+)
  5'-methylthioadenosine = 5'-S-methyl-5'-thioadenosine
  SPN = spermine(4+)
  spermidine synthase = any of ORUFI06G18050, ORUFI07G11490

Genes (3): ORUFI04G18960, ORUFI06G18050, ORUFI07G11490